Pathway: Galactose metabolism - Schizosaccharomyces osmophilus (fission yeast)
KEGG pathway som00052
Organism: Schizosaccharomyces osmophilus (fission yeast) (Eukaryotes > Fungi > Ascomycetes > Schizosaccharomycetes)
Projected from a reference pathway through KEGG orthologs, so not all of it need apply to this organism.
Only part of this genome's gene assignments is listed here.
Class: Metabolism > Carbohydrate metabolism

[Galactose degradation, Leloir pathway, galactose => alpha-D-glucose-1P (module M00632, complete in this genome)]
Step 1: D-Galactose <=> alpha-D-Galactose (R10619, EC 5.1.3.3). Catalysed by aldose 1-epimerase: gal10 (SOMG_05071).
Step 2: alpha-D-Galactose => alpha-D-Galactose 1-phosphate. ATP + alpha-D-Galactose <=> ADP + alpha-D-Galactose 1-phosphate (R01092, EC 2.7.1.6). Catalysed by galactokinase: gal1 (SOMG_05070).
Step 3: alpha-D-Galactose 1-phosphate + UDP-glucose <=> UDP-alpha-D-galactose + D-Glucose 1-phosphate. UDP-glucose + alpha-D-Galactose 1-phosphate <=> D-Glucose 1-phosphate + UDP-alpha-D-galactose (R00955, EC 2.7.7.12). Catalysed by UDPglucose--hexose-1-phosphate uridylyltransferase: gal7 (SOMG_05072).
Step 4: UDP-alpha-D-galactose <=> UDP-glucose. UDP-glucose <=> UDP-alpha-D-galactose (R00291, EC 5.1.3.2). Catalysed by UDP-glucose 4-epimerase: uge1 (SOMG_02602), gal10.

[Further reactions]
* D-Tagatose 6-phosphate <=> D-Tagatose 1,6-bisphosphate. D-Tagatose 6-phosphate + ATP <=> D-Tagatose 1,6-bisphosphate + ADP (R03236, EC 2.7.1.11). Catalysed by 6-phosphofructokinase 1: pfk1 (SOMG_01500).
* D-Tagatose 6-phosphate <=> D-Tagatose 1,6-bisphosphate. CTP + D-Tagatose 6-phosphate <=> CDP + D-Tagatose 1,6-bisphosphate (R03237, EC 2.7.1.11). Catalysed by 6-phosphofructokinase 1: pfk1.
* D-Tagatose 6-phosphate <=> D-Tagatose 1,6-bisphosphate. UTP + D-Tagatose 6-phosphate <=> UDP + D-Tagatose 1,6-bisphosphate (R03238, EC 2.7.1.11). Catalysed by 6-phosphofructokinase 1: pfk1.
* D-Tagatose 6-phosphate <=> D-Tagatose 1,6-bisphosphate. ITP + D-Tagatose 6-phosphate <=> IDP + D-Tagatose 1,6-bisphosphate (R03239, EC 2.7.1.11). Catalysed by 6-phosphofructokinase 1: pfk1.
* alpha-D-Glucose <=> alpha-D-Glucose 6-phosphate. ATP + alpha-D-Glucose <=> ADP + alpha-D-Glucose 6-phosphate (R01786, EC 2.7.1.1). Catalysed by hexokinase: hxk1 (SOMG_02076), hxk2 (SOMG_03633).
* alpha-D-Galactosyl-(1->3)-1D-myo-inositol <=> D-Galactose + myo-Inositol. alpha-D-Galactosyl-(1->3)-1D-myo-inositol + H2O <=> myo-Inositol + D-Galactose (R01194, EC 3.2.1.22). Catalysed by alpha-galactosidase: mel1 (SOMG_00081).
* Raffinose => Sucrose. Raffinose + H2O <=> D-Galactose + Sucrose (R01103, EC 3.2.1.22). Catalysed by alpha-galactosidase: mel1.
* Sucrose => D-Glucose + D-Fructose. Sucrose + H2O <=> D-Fructose + D-Glucose (R00801, EC 3.2.1.20, 3.2.1.26). Catalysed by alpha-glucosidase: agl1 (SOMG_00240), mal1 (SOMG_03541), gto1 (SOMG_05078); beta-fructofuranosidase: suc2 (SOMG_00749).
* Raffinose => Melibiose. Raffinose + H2O <=> Melibiose + D-Fructose (R02410, EC 3.2.1.26). Catalysed by beta-fructofuranosidase: suc2.
* Melibiose => D-Galactose + D-Glucose. Melibiose + H2O <=> D-Galactose + D-Glucose (R01101, EC 3.2.1.22). Catalysed by alpha-galactosidase: mel1.
* Stachyose => D-Galactose + Raffinose. Stachyose + H2O <=> Raffinose + D-Galactose (R03634, EC 3.2.1.22). Catalysed by alpha-galactosidase: mel1.
* Stachyose => D-Gal alpha 1->6D-Gal alpha 1->6D-Glucose. Stachyose + H2O <=> D-Gal alpha 1->6D-Gal alpha 1->6D-Glucose + D-Fructose (R03635, EC 3.2.1.26). Catalysed by beta-fructofuranosidase: suc2.
* D-Gal alpha 1->6D-Gal alpha 1->6D-Glucose => Melibiose + D-Galactose. D-Gal alpha 1->6D-Gal alpha 1->6D-Glucose + H2O <=> D-Galactose + Melibiose (R05549, EC 3.2.1.22). Catalysed by alpha-galactosidase: mel1.
* D-Glucose 1-phosphate <=> UDP-glucose. UTP + D-Glucose 1-phosphate <=> Diphosphate + UDP-glucose (R00289, EC 2.7.7.9). Catalysed by UTP--glucose-1-phosphate uridylyltransferase: ugp1 (SOMG_04175), fyu1 (SOMG_04501).
* D-Glucose 1-phosphate <=> alpha-D-Glucose 6-phosphate (R00959, EC 5.4.2.2). Catalysed by phosphoglucomutase: pgm1 (SOMG_02569), pgm2 (SOMG_04959).
* 3-beta-D-Galactosyl-sn-glycerol <=> Glycerol + D-Galactose. 3-beta-D-Galactosyl-sn-glycerol + H2O <=> D-Galactose + Glycerol (R01104, EC 3.2.1.22). Catalysed by alpha-galactosidase: mel1.
* Epimelibiose <=> D-Mannose + D-Galactose. Epimelibiose + H2O <=> D-Mannose + D-Galactose (R01329, EC 3.2.1.22). Catalysed by alpha-galactosidase: mel1.
* Melibiitol <=> D-Sorbitol + D-Galactose. Melibiitol + H2O <=> D-Sorbitol + D-Galactose (R02926, EC 3.2.1.22). Catalysed by alpha-galactosidase: mel1.

[Modules complete in this genome]
* Galactose degradation, Leloir pathway, galactose => alpha-D-glucose-1P (M00632)
* UDP-Gal biosynthesis, Gal => UDP-Gal (M00554)
